MapMan bin: Protein homeostasis > protein quality control > ER Quality Control (ERQC) machinery > calnexin/calreticulin chaperone system
Species: Petunia axillaris
Database: MapMan bin assignment (PLAZA 5.0)
Identifier: 19.1.1.1
Parent bin: Protein homeostasis > protein quality control > ER Quality Control (ERQC) machinery
Child terms with annotated genes: Protein homeostasis > protein quality control > ER Quality Control (ERQC) machinery > calnexin/calreticulin chaperone system > CNX-CRT cycle (6); Protein homeostasis > protein quality control > ER Quality Control (ERQC) machinery > calnexin/calreticulin chaperone system > UDP-glucose glycoprotein glucosyltransferase (UGGT) (1); Protein homeostasis > protein quality control > ER Quality Control (ERQC) machinery > calnexin/calreticulin chaperone system > alpha-1,2 exomannosidase (MNL) (2)

Protein homeostasis > protein quality control > ER Quality Control (ERQC) machinery > calnexin/calreticulin chaperone system > CNX-CRT cycle (6):
Peaxi162Scf00497g01113, Peaxi162Scf00858g00216, Peaxi162Scf00071g00426, Peaxi162Scf00207g00250, Peaxi162Scf00314g00733, Peaxi162Scf00673g00220

Protein homeostasis > protein quality control > ER Quality Control (ERQC) machinery > calnexin/calreticulin chaperone system > UDP-glucose glycoprotein glucosyltransferase (UGGT) (1):
Peaxi162Scf00011g00526

Protein homeostasis > protein quality control > ER Quality Control (ERQC) machinery > calnexin/calreticulin chaperone system > alpha-1,2 exomannosidase (MNL) (2):
Peaxi162Scf00017g02521, Peaxi162Scf00578g00527
